A KEGG organism pathway
Organism: Staphylococcus parequorum (Prokaryotes > Bacteria > Bacilli > Staphylococcus)
Derived from the reference map by orthology, which does not show that the pathway is active here.
Only part of this genome's gene assignments is listed here.

[Reactions]
  L-Tyrosine => L-Tyrosyl-tRNA(Tyr). ATP + L-Tyrosine + tRNA(Tyr) <=> AMP + Diphosphate + L-Tyrosyl-tRNA(Tyr) (R02918, EC 6.1.1.1). Catalysed by tyrosyl-tRNA synthetase: tyrS (AAA453_07495).
  L-Asparagine => L-Asparaginyl-tRNA(Asn). ATP + L-Asparagine + tRNA(Asn) <=> AMP + Diphosphate + L-Asparaginyl-tRNA(Asn) (R03648, EC 6.1.1.22). Catalysed by asparaginyl-tRNA synthetase: asnS (AAA453_08815).
  L-Asparaginyl-tRNA(Asn) => L-Aspartyl-tRNA(Asn). L-Asparaginyl-tRNA(Asn) + L-Glutamate + Orthophosphate + ADP <=> L-Aspartyl-tRNA(Asn) + L-Glutamine + ATP + H2O (R04212, EC 6.3.5.6). Catalysed by aspartyl-tRNA(Asn)/glutamyl-tRNA(Gln) amidotransferase subunit B: gatB (AAA453_06595); aspartyl-tRNA(Asn)/glutamyl-tRNA(Gln) amidotransferase subunit C: gatC (AAA453_06585).
  L-Glutamate => L-Glutamyl-tRNA(Gln). ATP + L-Glutamate + tRNA(Gln) <=> AMP + Diphosphate + L-Glutamyl-tRNA(Gln) (R03651, EC 6.1.1.24). Catalysed by nondiscriminating glutamyl-tRNA synthetase: gltX (AAA453_14215).
  Glutaminyl-tRNA => L-Glutamyl-tRNA(Gln). Glutaminyl-tRNA + L-Glutamate + Orthophosphate + ADP <=> L-Glutamyl-tRNA(Gln) + L-Glutamine + ATP + H2O (R03905, EC 6.3.5.7). Catalysed by aspartyl-tRNA(Asn)/glutamyl-tRNA(Gln) amidotransferase subunit B: gatB; aspartyl-tRNA(Asn)/glutamyl-tRNA(Gln) amidotransferase subunit C: gatC.
  L-Lysine => L-Lysyl-tRNA. ATP + L-Lysine + tRNA(Lys) <=> AMP + Diphosphate + L-Lysyl-tRNA (R03658, EC 6.1.1.6). Catalysed by lysyl-tRNA synthetase, class II: lysS (AAA453_14365).
  L-Serine => L-Seryl-tRNA(Ser). ATP + L-Serine + tRNA(Ser) <=> AMP + Diphosphate + L-Seryl-tRNA(Ser) (R03662, EC 6.1.1.11). Catalysed by seryl-tRNA synthetase: serS (AAA453_01285).
  L-Tryptophan => L-Tryptophanyl-tRNA(Trp). ATP + L-Tryptophan + tRNA(Trp) <=> AMP + Diphosphate + L-Tryptophanyl-tRNA(Trp) (R03664, EC 6.1.1.2). Catalysed by tryptophanyl-tRNA synthetase: trpS (AAA453_11885).
  L-Glutamate => L-Glutamyl-tRNA(Glu). tRNA(Glu) + L-Glutamate + ATP <=> L-Glutamyl-tRNA(Glu) + Diphosphate + AMP (R05578, EC 6.1.1.24). Catalysed by nondiscriminating glutamyl-tRNA synthetase: gltX.
  L-Serine => L-Seryl-tRNA(Sec). ATP + L-Serine + tRNA(Sec) <=> AMP + Diphosphate + L-Seryl-tRNA(Sec) (R08218, EC 6.1.1.11). Catalysed by seryl-tRNA synthetase: serS.

Name of this pathway: Aminoacyl-tRNA biosynthesis - Staphylococcus parequorum
KEGG pathway spak00970
Class: Genetic Information Processing > Translation
